MapMan bin: Photosynthesis > photophosphorylation > photosystem II > assembly
Species: Physcomitrium patens
Database: MapMan bin assignment (PLAZA 5.0)
Identifier: 1.1.1.3
Parent bin: Photosynthesis > photophosphorylation > photosystem II
Child terms with annotated genes: Photosynthesis > photophosphorylation > photosystem II > assembly > assembly factor (LPA1) (1); Photosynthesis > photophosphorylation > photosystem II > assembly > assembly factor (Psb29) (2); Photosynthesis > photophosphorylation > photosystem II > assembly > assembly factor (Psb32) (2); Photosynthesis > photophosphorylation > photosystem II > assembly > stabilizing factor (Psb33) (1); Photosynthesis > photophosphorylation > photosystem II > assembly > assembly factor (PAM68) (1); Photosynthesis > photophosphorylation > photosystem II > assembly > assembly factor (RBD1) (2); Photosynthesis > photophosphorylation > photosystem II > assembly > chaperone-like assembly factor (SCO2/CYO1) (2); Photosynthesis > photophosphorylation > photosystem II > assembly > assembly factor (TerC) (1); Photosynthesis > photophosphorylation > photosystem II > assembly > assembly factor (LTO1) (2); Photosynthesis > photophosphorylation > photosystem II > assembly > psbA-translation activator (HCF173) (2); Photosynthesis > photophosphorylation > photosystem II > assembly > assembly factor (LPA2) (1); Photosynthesis > photophosphorylation > photosystem II > assembly > psbJ/psbN-translation activator (LPE1) (1); Photosynthesis > photophosphorylation > photosystem II > assembly > assembly factor (PsbN) (1); Photosynthesis > photophosphorylation > photosystem II > assembly > thioredoxin (TRX-M) (7); Photosynthesis > photophosphorylation > photosystem II > assembly > LHCII-stabilizing factor  (SEP3) (4); Photosynthesis > photophosphorylation > photosystem II > assembly > membrane fusion protein (VIPP) (3); Photosynthesis > photophosphorylation > photosystem II > assembly > thylakoid biogenesis factor (CPSFL1) (1); Photosynthesis > photophosphorylation > photosystem II > assembly > protein-folding catalyst (FKBP20-2) (1); Photosynthesis > photophosphorylation > photosystem II > assembly > assembly factor (LPA3) (1); Photosynthesis > photophosphorylation > photosystem II > assembly > assembly factor (HCF106) (3); Photosynthesis > photophosphorylation > photosystem II > assembly > assembly factor (HCF136) (2); Photosynthesis > photophosphorylation > photosystem II > assembly > HCF244-OHP assembly factor complex (5); Photosynthesis > photophosphorylation > photosystem II > assembly > regulatory protein (Psb27) (1); Photosynthesis > photophosphorylation > photosystem II > assembly > regulatory protein (Psb28) (2)

Photosynthesis > photophosphorylation > photosystem II > assembly > assembly factor (LPA1) (1):
LOC112294883

Photosynthesis > photophosphorylation > photosystem II > assembly > assembly factor (Psb29) (2):
LOC112295984 Pp3c21_14540

Photosynthesis > photophosphorylation > photosystem II > assembly > assembly factor (Psb32) (2):
LOC112284869 LOC112288519

Photosynthesis > photophosphorylation > photosystem II > assembly > stabilizing factor (Psb33) (1):
- LOC112283070 (uncharacterized LOC112283070)

Photosynthesis > photophosphorylation > photosystem II > assembly > assembly factor (PAM68) (1):
LOC112274542

Photosynthesis > photophosphorylation > photosystem II > assembly > assembly factor (RBD1) (2):
LOC112272670, LOC112292909

Photosynthesis > photophosphorylation > photosystem II > assembly > chaperone-like assembly factor (SCO2/CYO1) (2):
- LOC112278726 (uncharacterized LOC112278726)
- LOC112283998 (uncharacterized LOC112283998)

Photosynthesis > photophosphorylation > photosystem II > assembly > assembly factor (TerC) (1):
- LOC112289824 (thylakoid membrane protein TERC, chloroplastic)

Photosynthesis > photophosphorylation > photosystem II > assembly > assembly factor (LTO1) (2):
- LOC112279682 (thiol-disulfide oxidoreductase LTO1)
- LOC112288140 (thiol-disulfide oxidoreductase LTO1)

Photosynthesis > photophosphorylation > photosystem II > assembly > psbA-translation activator (HCF173) (2):
LOC112277312 LOC112293007

Photosynthesis > photophosphorylation > photosystem II > assembly > assembly factor (LPA2) (1):
LOC112278109

Photosynthesis > photophosphorylation > photosystem II > assembly > psbJ/psbN-translation activator (LPE1) (1):
LOC112277882

Photosynthesis > photophosphorylation > photosystem II > assembly > assembly factor (PsbN) (1):
- pbf1 (photosystem biogenesis factor 1)

Photosynthesis > photophosphorylation > photosystem II > assembly > thioredoxin (TRX-M) (7):
- LOC112277313 (uncharacterized LOC112277313)
- LOC112282701 (uncharacterized LOC112282701)
- LOC112283329 (uncharacterized LOC112283329)
- LOC112283863 (uncharacterized LOC112283863)
- LOC112293392 (uncharacterized LOC112293392)
- Pp3c16_11170
- Pp3c16_11171

Photosynthesis > photophosphorylation > photosystem II > assembly > LHCII-stabilizing factor  (SEP3) (4):
LOC112278946, LOC112284025, LOC112291319, LOC112291867

Photosynthesis > photophosphorylation > photosystem II > assembly > membrane fusion protein (VIPP) (3):
- LOC112278312 (membrane-associated protein VIPP1, chloroplastic)
- LOC112284824 (membrane-associated protein VIPP1, chloroplastic)
- LOC112288096 (membrane-associated protein VIPP1, chloroplastic)

Photosynthesis > photophosphorylation > photosystem II > assembly > thylakoid biogenesis factor (CPSFL1) (1):
- LOC112293917 (phosphatidylinositol transfer protein CSR1)

Photosynthesis > photophosphorylation > photosystem II > assembly > protein-folding catalyst (FKBP20-2) (1):
LOC112290776

Photosynthesis > photophosphorylation > photosystem II > assembly > assembly factor (LPA3) (1):
Pp3c4_10300

Photosynthesis > photophosphorylation > photosystem II > assembly > assembly factor (HCF106) (3):
LOC112293463, Pp3c5_19450, Pp3c5_19453

Photosynthesis > photophosphorylation > photosystem II > assembly > assembly factor (HCF136) (2):
LOC112286327, Pp3c15_7930

Photosynthesis > photophosphorylation > photosystem II > assembly > HCF244-OHP assembly factor complex (5):
Pp3c1_8300, Pp3c22_8010, LOC112295478, LOC112278499, LOC112278943

Photosynthesis > photophosphorylation > photosystem II > assembly > regulatory protein (Psb27) (1):
- LOC112286755 (photosystem II repair protein PSB27-H1, chloroplastic)

Photosynthesis > photophosphorylation > photosystem II > assembly > regulatory protein (Psb28) (2):
LOC112284665, LOC112289131
